N-acetylneuraminate degradation in Streptomyces mesophilus

Class: Amino-sugar metabolism. Proteins placed by automatic annotation (unreviewed entries).

Sub-pathway: D-fructose 6-phosphate from N-acetylneuraminate
Step 5 of 5: glucosamine-6-phosphate deaminase (EC 3.5.99.6). Genes: nagB (G6045_38495, A0A6G4XXH3)
  alpha-D-glucosamine 6-phosphate + H2O = beta-D-fructose 6-phosphate + NH4(+) [RHEA:12172]
